One subsystem of EMBL GEMs Halomonas shengliensis CGMCC 1 6444, a genome-scale metabolic model of Halomonas shengliensis CGMCC 1 6444: 66 reactions and 80 genes.
The model file names no subsystems; reactions are grouped by the subsystem or pathway that their identifiers have in BiGG, VMH, KEGG or MetaCyc, so a group may be only a fragment of its pathway.

- H+ [extracellular space] + 2-Phosphoglycolate [extracellular space] <-> 2-Phosphoglycolate [cytosol] + H+ [cytosol]. 2 Phosphoglycolate transport inout via proton symport, no gene assigned.
- 4-Hydroxy-L-threonine [extracellular space] <-> 4-Hydroxy-L-threonine [periplasm]. 4-hydroxy-L-threonine transport, encoded by WP_089678015.1.
- Adenosine [extracellular space] + H+ [extracellular space] -> Adenosine [cytosol] + H+ [cytosol]. Adenosine transport in via proton symport, encoded by WP_089676680.1.
- L-Arabinose [extracellular space] + H+ [extracellular space] <-> L-Arabinose [cytosol] + H+ [cytosol]. L-arabinose transport via proton symport, no gene assigned.
- L-Aspartate [extracellular space] + H+ [extracellular space] <-> L-Aspartate [cytosol] + H+ [cytosol]. L aspartate reversible transport via proton symport, encoded by WP_089679473.1.
- ATP [cytosol] + Calcium [cytosol] + H2O [cytosol] -> ADP [cytosol] + H+ [cytosol] + Phosphate [cytosol] + Calcium [extracellular space]. Calcium efflux  via ABC system (EC 3.6.3, 3.6.3.8), encoded by WP_089677417.1.
- Cadmium [cytosol] + H+ [extracellular space] + Potassium [extracellular space] -> H+ [cytosol] + Potassium [cytosol] + Cadmium [extracellular space]. Cadminum transport out via antiport, encoded by WP_089680903.1.
- ATP [cytosol] + H2O [cytosol] + Choline [extracellular space] -> ADP [cytosol] + Choline [cytosol] + H+ [cytosol] + Phosphate [cytosol]. Choline transport via ABC system, encoded by WP_089677602.1 and WP_089677603.1 and WP_089677604.1 and WP_089677664.1.
- Citrate [extracellular space] + H+ [extracellular space] + Nickel [extracellular space] -> Citrate [cytosol] + H+ [cytosol] + Nickel [cytosol]. Citrate transport in via Ni complex, no gene assigned.
- ATP [cytosol] + H2O [cytosol] + L-Carnitine [extracellular space] -> ADP [cytosol] + L-Carnitine [cytosol] + H+ [cytosol] + Phosphate [cytosol]. L-carnitine transport via ABC system, no gene assigned.
- ATP [cytosol] + Cu2+ [cytosol] + H2O [cytosol] -> ADP [cytosol] + H+ [cytosol] + Phosphate [cytosol] + Cu2+ [extracellular space]. Copper export via ATPase (EC 3.6.3.4), encoded by WP_023004786.1 or WP_089677654.1.
- Cytidine [extracellular space] + H+ [extracellular space] -> Cytidine [cytosol] + H+ [cytosol]. Cytidine transport in via proton symport, encoded by WP_089676680.1.
- D-Alanine [extracellular space] + H+ [extracellular space] <-> D-Alanine [cytosol] + H+ [cytosol]. D-alanine transport via proton symport, encoded by WP_089677456.1.
- H+ [extracellular space] + Dextrin [extracellular space] -> H+ [cytosol] + Dextrin [cytosol]. Dextrin transport in via proton symport, no gene assigned.
- H+ [extracellular space] + D-Serine [extracellular space] <-> H+ [cytosol] + D-Serine [cytosol]. D-serine transport via proton symport, encoded by WP_089677456.1.
- ATP [cytosol] + H2O [cytosol] + Fe2+ [extracellular space] -> ADP [cytosol] + Fe2+ [cytosol] + H+ [cytosol] + Phosphate [cytosol]. Iron (II) transport via ABC system, encoded by WP_089680807.1.
- H+ [extracellular space] + Folate [extracellular space] <-> H+ [cytosol] + Folate [cytosol]. Folate transport via proton simport, no gene assigned.
- Phosphoenolpyruvate [cytosol] + D-Fructose [extracellular space] -> D-Fructose 1-phosphate [cytosol] + Pyruvate [cytosol]. D-fructose transport via PEP:Pyr PTS, encoded by WP_089679777.1 or (WP_089676419.1 and WP_089676423.1).
- ATP [cytosol] + H2O [cytosol] + D-Glucose [extracellular space] -> ADP [cytosol] + D-Glucose [cytosol] + H+ [cytosol] + Phosphate [cytosol]. D-glucose transport via ABC system (EC 3.6.3.17), encoded by WP_089676390.1 and WP_089676391.1 and WP_089680507.1.
- ATP [cytosol] + H2O [cytosol] + L-Glutamine [extracellular space] -> ADP [cytosol] + L-Glutamine [cytosol] + H+ [cytosol] + Phosphate [cytosol]. L-glutamine transport via ABC system (EC 3.6.3.21), encoded by WP_023006394.1 and WP_089678298.1 and WP_089678886.1.
- ATP [cytosol] + H2O [cytosol] + L-Glutamate [extracellular space] -> ADP [cytosol] + L-Glutamate [cytosol] + H+ [cytosol] + Phosphate [cytosol]. L-glutamate transport via ABC system (EC 3.6.3.21), encoded by WP_023006022.1 and WP_089678889.1.
- L-Glutamate [extracellular space] + H+ [extracellular space] <-> L-Glutamate [cytosol] + H+ [cytosol]. L glutamate transport via proton symport  reversible, encoded by WP_089679473.1.
- ATP [cytosol] + H2O [cytosol] + Glycine [periplasm] -> ADP [cytosol] + Glycine [cytosol] + H+ [cytosol] + Phosphate [cytosol]. Glycine transport via ABC system, encoded by WP_089677235.1 and WP_089677236.1 and WP_089677237.1 and WP_089677338.1.
- ATP [cytosol] + H2O [cytosol] + Glycine betaine [extracellular space] -> ADP [cytosol] + Glycine betaine [cytosol] + H+ [cytosol] + Phosphate [cytosol]. Glycine betaine transport via ABC system, encoded by (WP_089677823.1 and WP_089677825.1 and WP_089678253.1) or (WP_089677602.1 and WP_089677603.1 and WP_089677604.1 and WP_089677664.1).
- Glycine betaine [extracellular space] + H+ [extracellular space] <-> Glycine betaine [cytosol] + H+ [cytosol]. Glycine betaine transport via proton symport, reversible, encoded by WP_089677207.1 or WP_089677819.1 or WP_089678742.1 or WP_089680404.1.
- H+ [extracellular space] + Hexadecanoate (n-C16:0) [extracellular space] -> H+ [cytosol] + Hexadecanoate (n-C16:0) [cytosol]. Hexadecanoate transport via proton symport, encoded by WP_089677039.1.
- H+ [periplasm] + Hexadecanoate (n-C16:0) [periplasm] -> H+ [cytosol] + Hexadecanoate (n-C16:0) [cytosol]. Hexadecanoate transport via proton symport, encoded by WP_089677039.1 or WP_089680542.1.
- ATP [cytosol] + H2O [cytosol] + Hexanesulfonate [extracellular space] -> ADP [cytosol] + H+ [cytosol] + Phosphate [cytosol] + Hexanesulfonate [cytosol]. Hexanesulfonate transport via ABC system, no gene assigned.
- Hg2+ [extracellular space] <-> Hg2+ [cytosol]. Mercury transport, no gene assigned.
- H+ [extracellular space] + L-Isoleucine [extracellular space] <-> H+ [cytosol] + L-Isoleucine [cytosol]. L isoleucine reversible transport via proton symport, encoded by WP_089677540.1 and WP_089677660.1.
- H+ [extracellular space] + Myo-Inositol [extracellular space] <-> H+ [cytosol] + Myo-Inositol [cytosol]. Inositol transport in via proton symport, no gene assigned.
- Potassium [extracellular space] -> Potassium [cytosol]. Potassium transport via uniport (facilitated diffusion), encoded by WP_089676927.1.
- H+ [extracellular space] + L-Leucine [extracellular space] <-> H+ [cytosol] + L-Leucine [cytosol]. L leucine reversible transport via proton symport, encoded by WP_089677540.1 and WP_089677660.1.
- L-Lysine [cytosol] + H+ [extracellular space] -> H+ [cytosol] + L-Lysine [extracellular space]. L lysine transport out via proton antiport reversible, encoded by WP_089678141.1.
- ATP [cytosol] + H2O [cytosol] + Maltose [extracellular space] -> ADP [cytosol] + H+ [cytosol] + Maltose [cytosol] + Phosphate [cytosol]. Maltose transport via ABC system (EC 3.6.3.19), encoded by WP_089676390.1 and WP_089676391.1 and WP_089680507.1.
- ATP [cytosol] + H2O [cytosol] + Maltoheptaose [extracellular space] -> ADP [cytosol] + H+ [cytosol] + Maltoheptaose [cytosol] + Phosphate [cytosol]. MALTHPabc, encoded by WP_089676390.1 and WP_089676391.1 and WP_089680507.1.
- ATP [cytosol] + H2O [cytosol] + L-Methionine [extracellular space] -> ADP [cytosol] + H+ [cytosol] + L-Methionine [cytosol] + Phosphate [cytosol]. L-methionine transport via ABC system, encoded by WP_089680493.1 and WP_089680495.1 and WP_089680496.1.
- Magnesium [extracellular space] -> Magnesium [cytosol]. Magnesium transport in/out via permease (no H+), encoded by WP_089676215.1 or WP_089678910.1 or WP_089679866.1.
- ATP [cytosol] + H2O [cytosol] + Mn2+ [extracellular space] -> ADP [cytosol] + H+ [cytosol] + Mn2+ [cytosol] + Phosphate [cytosol]. Manganese transport via ABC system (EC 3.6.3.35), encoded by WP_089678729.1 and WP_089678731.1 and WP_089678732.1 and WP_089678734.1.
- 4 H+ [cytosol] + Sodium [cytosol] + NADH [cytosol] + Ubiquinone-8 [cytosol] -> NAD+ [cytosol] + Ubiquinol-8 [cytosol] + 3 H+ [periplasm] + Sodium [periplasm]. NADH: quinone oxidoreductas, NQR-type, encoded by WP_089678628.1 and WP_089678630.1 and WP_089678631.1 and WP_089678633.1 and WP_089678635.1 and WP_089678637.1.
- Sodium [cytosol] + 2 H+ [extracellular space] -> 2 H+ [cytosol] + Sodium [extracellular space]. Sodium proton antiporter (H:NA is 2), encoded by WP_089680257.1.
- H+ [periplasm] + Ammonium [periplasm] -> H+ [cytosol] + Ammonium [cytosol]. Ammonia ireversible transport (periplasm), encoded by WP_089677270.1.
- H+ [extracellular space] + Octadecanoate (n-C18:0) [extracellular space] -> H+ [cytosol] + Octadecanoate (n-C18:0) [cytosol]. Octadecanoate transport via proton symport, encoded by WP_089677039.1.
- H+ [periplasm] + Octadecanoate (n-C18:0) [periplasm] -> H+ [cytosol] + Octadecanoate (n-C18:0) [cytosol]. Octadecanoate transport via proton symport, encoded by WP_089678429.1.
- H+ [periplasm] + Octadecenoate (n-C18:1) [periplasm] -> H+ [cytosol] + Octadecenoate (n-C18:1) [cytosol]. Octadecenoate transport via proton symport, encoded by WP_089678429.1.
- ATP [cytosol] + H2O [cytosol] + Phosphate [extracellular space] -> ADP [cytosol] + H+ [cytosol] + 2 Phosphate [cytosol]. Phosphate transport via ABC system (EC 3.6.3.27), encoded by WP_031218130.1.
- 3 Sodium [extracellular space] + Phosphate [extracellular space] -> 3 Sodium [cytosol] + Phosphate [cytosol]. Phosphate transport in/out via three Na+ symporter, encoded by WP_089679377.1.
- ATP [cytosol] + H2O [cytosol] + L-Proline [extracellular space] -> ADP [cytosol] + H+ [cytosol] + Phosphate [cytosol] + L-Proline [cytosol]. L-proline transport via ABC system, encoded by WP_089677823.1 and WP_089677825.1 and WP_089678253.1.
- ATP [cytosol] + H2O [cytosol] + Putrescine [extracellular space] -> ADP [cytosol] + H+ [cytosol] + Phosphate [cytosol] + Putrescine [cytosol]. Putrescine transport via ABC system (EC 3.6.3.31), encoded by (WP_023005881.1 and WP_089677891.1 and WP_089679586.1 and WP_089679932.1) or (WP_023005881.1 and WP_089679822.1 and WP_089679932.1 and WP_089679934.1).
- H+ [extracellular space] + Raffinose [extracellular space] -> H+ [cytosol] + Raffinose [cytosol]. Raffinose transport in via proton symport, no gene assigned.
- ATP [cytosol] + H2O [cytosol] + D-Ribose [extracellular space] -> ADP [cytosol] + H+ [cytosol] + Phosphate [cytosol] + D-Ribose [cytosol]. D-ribose transport via ABC system (EC 3.6.3.17), encoded by WP_089676390.1 and WP_089676391.1 and WP_089680507.1.
- H+ [extracellular space] + Sulfate [extracellular space] -> H+ [cytosol] + Sulfate [cytosol]. Sulfate transport in via proton symport, encoded by WP_089676387.1 or WP_089677584.1.
- ATP [cytosol] + H2O [cytosol] + Spermidine [extracellular space] -> ADP [cytosol] + H+ [cytosol] + Phosphate [cytosol] + Spermidine [cytosol]. Spermidine transport via ABC system (EC 3.6.3.31), encoded by WP_023005881.1 and WP_089679822.1 and WP_089679932.1 and WP_089679934.1.
- Sulfur [extracellular space] <-> Sulfur [cytosol]. Sulfur diffusion, spontaneous (no gene).
- Phosphoenolpyruvate [cytosol] + Sucrose [extracellular space] -> Pyruvate [cytosol] + Sucrose 6-phosphate [cytosol]. Sucrose transport via PEP:Pyr PTS, no gene assigned.
- ATP [cytosol] + H2O [cytosol] + Sulfate [extracellular space] -> ADP [cytosol] + H+ [cytosol] + Phosphate [cytosol] + Sulfate [cytosol]. Sulfate transport via ABC system (EC 3.6.3.25), encoded by WP_089676538.1 or (WP_089678198.1 and WP_089678200.1 and WP_089678202.1 and WP_089678204.1).
- ATP [cytosol] + H2O [cytosol] + Thiamin [extracellular space] -> ADP [cytosol] + H+ [cytosol] + Phosphate [cytosol] + Thiamin [cytosol]. Thiamine transport via ABC system, encoded by WP_089676570.1 and WP_089676572.1 and WP_089676893.1.
- H+ [extracellular space] + Thymidine [extracellular space] -> H+ [cytosol] + Thymidine [cytosol]. Thymidine transport in via proton symport, encoded by WP_089676680.1.
- ATP [cytosol] + H2O [cytosol] + Trehalose [extracellular space] -> ADP [cytosol] + H+ [cytosol] + Phosphate [cytosol] + Trehalose [cytosol]. Trehalose  transport via ABC system, encoded by WP_089676390.1 and WP_089676391.1 and WP_089680507.1.
- ATP [cytosol] + H2O [cytosol] + Thiosulfate [extracellular space] -> ADP [cytosol] + H+ [cytosol] + Phosphate [cytosol] + Thiosulfate [cytosol]. Thiosulfate transport via ABC system (EC 3.6.3.25), encoded by WP_089676538.1 or (WP_089678198.1 and WP_089678200.1 and WP_089678202.1 and WP_089678204.1).
- H+ [extracellular space] + Tetradecanoate (n-C14:0) [extracellular space] -> H+ [cytosol] + Tetradecanoate (n-C14:0) [cytosol]. Tetradecanoate transport via proton symport, encoded by WP_089677039.1.
- H+ [extracellular space] + Uracil [extracellular space] -> H+ [cytosol] + Uracil [cytosol]. Uracil transport in via proton symport, encoded by WP_089680515.1.
- H+ [extracellular space] + Urate [extracellular space] <-> H+ [cytosol] + Urate [cytosol]. Urate permease, encoded by WP_089676316.1.
- H+ [extracellular space] + L-Valine [extracellular space] <-> H+ [cytosol] + L-Valine [cytosol]. L valine reversible transport via proton symport, encoded by WP_089677540.1 and WP_089677660.1.
- H+ [extracellular space] + Xanthine [extracellular space] -> H+ [cytosol] + Xanthine [cytosol]. Xanthine transport in via proton symport, encoded by WP_089676316.1.
- Zinc [cytosol] + H+ [extracellular space] + Potassium [extracellular space] -> H+ [cytosol] + Potassium [cytosol] + Zinc [extracellular space]. Zinc transport out via antiport, encoded by WP_089680903.1.

Subsystem: Transport